Terpenoid backbone biosynthesis - Pseudomonas anuradhapurensis
KEGG pathway panh00900
Organism: Pseudomonas anuradhapurensis (Prokaryotes > Bacteria > other Gammaproteobacteria > Pseudomonas)
Derived from the reference map by orthology, which does not show that the pathway is active here.
Class: Metabolism > Metabolism of terpenoids and polyketides

[C5 isoprenoid biosynthesis, non-mevalonate pathway (module M00096, partly present)]
1) D-Glyceraldehyde 3-phosphate + Pyruvate <=> 1-Deoxy-D-xylulose 5-phosphate. Pyruvate + D-Glyceraldehyde 3-phosphate <=> 1-Deoxy-D-xylulose 5-phosphate + CO2 (R05636, EC 2.2.1.7). Catalysed by 1-deoxy-D-xylulose-5-phosphate synthase: dxs (HU763_002785).
2) 1-Deoxy-D-xylulose 5-phosphate => 2-C-Methyl-D-erythritol 4-phosphate. 2-C-Methyl-D-erythritol 4-phosphate + NADP+ <=> 1-Deoxy-D-xylulose 5-phosphate + NADPH + H+ (R05688, EC 1.1.1.267). Catalysed by 1-deoxy-D-xylulose-5-phosphate reductoisomerase: ispC (HU763_005860).
3) 2-C-Methyl-D-erythritol 4-phosphate => 4-(Cytidine 5'-diphospho)-2-C-methyl-D-erythritol. 2-C-Methyl-D-erythritol 4-phosphate + CTP <=> 4-(Cytidine 5'-diphospho)-2-C-methyl-D-erythritol + Diphosphate (R05633, EC 2.7.7.60). Catalysed by 2-C-methyl-D-erythritol 4-phosphate cytidylyltransferase: ispD (HU763_005940).
4) 4-(Cytidine 5'-diphospho)-2-C-methyl-D-erythritol => 2-Phospho-4-(cytidine 5'-diphospho)-2-C-methyl-D-erythritol. 4-(Cytidine 5'-diphospho)-2-C-methyl-D-erythritol + ATP <=> 2-Phospho-4-(cytidine 5'-diphospho)-2-C-methyl-D-erythritol + ADP (R05634, EC 2.7.1.148). Catalysed by 4-diphosphocytidyl-2-C-methyl-D-erythritol kinase: ispE (HU763_003890).
5) 2-Phospho-4-(cytidine 5'-diphospho)-2-C-methyl-D-erythritol => 2-C-Methyl-D-erythritol 2,4-cyclodiphosphate. 2-Phospho-4-(cytidine 5'-diphospho)-2-C-methyl-D-erythritol <=> 2-C-Methyl-D-erythritol 2,4-cyclodiphosphate + CMP (R05637, EC 4.6.1.12). Catalysed by 2-C-methyl-D-erythritol 2,4-cyclodiphosphate synthase: ispF (HU763_005960).
6) 2-C-Methyl-D-erythritol 2,4-cyclodiphosphate => 1-Hydroxy-2-methyl-2-butenyl 4-diphosphate. 2-C-Methyl-D-erythritol 2,4-cyclodiphosphate + 2 Reduced ferredoxin <=> 1-Hydroxy-2-methyl-2-butenyl 4-diphosphate + H2O + 2 Oxidized ferredoxin (R08689, EC 1.17.7.1). Catalysed by (E)-4-hydroxy-3-methylbut-2-enyl-diphosphate synthase: ispG (HU763_004505). Alternatively: 1-Hydroxy-2-methyl-2-butenyl 4-diphosphate + H2O + Oxidized flavodoxin <=> 2-C-Methyl-D-erythritol 2,4-cyclodiphosphate + Reduced flavodoxin (R10859, EC 1.17.7.3). Catalysed by (E)-4-hydroxy-3-methylbut-2-enyl-diphosphate synthase: ispG.
7) 1-Hydroxy-2-methyl-2-butenyl 4-diphosphate => Isopentenyl diphosphate. 1-Hydroxy-2-methyl-2-butenyl 4-diphosphate + 2 Reduced ferredoxin + 2 H+ <=> Isopentenyl diphosphate + 2 Oxidized ferredoxin + H2O (R05884, EC 1.17.7.4). Catalysed by 4-hydroxy-3-methylbut-2-en-1-yl diphosphate reductase: ispH (HU763_003210).
8) Isopentenyl diphosphate <=> Dimethylallyl diphosphate. Reaction R01123. No gene is listed for this step.

[C10-C20 isoprenoid biosynthesis, bacteria (module M00364, partly present)]
1) Dimethylallyl diphosphate + Isopentenyl diphosphate => Geranyl diphosphate. Dimethylallyl diphosphate + Isopentenyl diphosphate <=> Diphosphate + Geranyl diphosphate (R01658, EC 2.5.1.1). Catalysed by geranylgeranyl diphosphate synthase, type II: ispA (HU763_002790).
2) Geranyl diphosphate + Isopentenyl diphosphate => trans,trans-Farnesyl diphosphate. Geranyl diphosphate + Isopentenyl diphosphate <=> Diphosphate + trans,trans-Farnesyl diphosphate (R02003, EC 2.5.1.10). Catalysed by geranylgeranyl diphosphate synthase, type II: ispA.
3) trans,trans-Farnesyl diphosphate + Isopentenyl diphosphate => Geranylgeranyl diphosphate. trans,trans-Farnesyl diphosphate + Isopentenyl diphosphate <=> Diphosphate + Geranylgeranyl diphosphate (R02061, EC 2.5.1.29). Catalysed by geranylgeranyl diphosphate synthase, type II: ispA.

[Further reactions]
- Acetyl-CoA <=> Acetoacetyl-CoA. 2 Acetyl-CoA <=> CoA + Acetoacetyl-CoA (R00238, EC 2.3.1.9). Catalysed by acetyl-CoA C-acetyltransferase: HU763_003060, HU763_009110, HU763_010435, HU763_020625.
- trans-Anhydromevalonate 5-phosphate => Isopentenyl phosphate. trans-Anhydromevalonate 5-phosphate <=> Isopentenyl phosphate + CO2 (R12895, EC 4.1.1.126). Catalysed by flavin prenyltransferase: ubiX (HU763_002895).
- 1-Hydroxy-2-methyl-2-butenyl 4-diphosphate => Dimethylallyl diphosphate. Dimethylallyl diphosphate + 2 Oxidized ferredoxin + H2O <=> 1-Hydroxy-2-methyl-2-butenyl 4-diphosphate + 2 Reduced ferredoxin + 2 H+ (R08210, EC 1.17.7.4). Catalysed by 4-hydroxy-3-methylbut-2-en-1-yl diphosphate reductase: ispH.
- trans,trans-Farnesyl diphosphate => di-trans,poly-cis-Undecaprenyl diphosphate. trans,trans-Farnesyl diphosphate + 8 Isopentenyl diphosphate <=> di-trans,poly-cis-Undecaprenyl diphosphate + 8 Diphosphate (R06447, EC 2.5.1.31). Catalysed by undecaprenyl diphosphate synthase: uppS (HU763_005850).
- trans,trans-Farnesyl diphosphate => all-trans-Octaprenyl diphosphate. trans,trans-Farnesyl diphosphate + 5 Isopentenyl diphosphate <=> all-trans-Octaprenyl diphosphate + 5 Diphosphate (R09248, EC 2.5.1.90). Catalysed by octaprenyl-diphosphate synthase: HU763_003610.
